Organism: Cenchrus purpureus
Source: MapMan bin assignment (PLAZA 5.0)

Genes assigned to this bin (4):
GWHGAORA003701, GWHGAORA032559, GWHGAORA038657, GWHGAORA043800

MapMan bin: RNA processing > organelle machinery > post-transcriptional gene expression regulation > plastidial mRNA chaperone (RLSB/BSF)
Identifier: 16.11.5.1
Parent bin: RNA processing > organelle machinery > post-transcriptional gene expression regulation
